L-arginine biosynthesis in Prochlorococcus marinus subsp. marinus str. CCMP1375

Class: Amino-acid biosynthesis. Proteins placed by automatic annotation (unreviewed entries).

Sub-pathway: carbamoyl phosphate from bicarbonate
Step 1 of 1: carbamoyl-phosphate synthase (glutamine-hydrolyzing) (EC 6.3.5.5). Genes: carA (Pro_0745, Q7VCJ5)
  hydrogencarbonate + L-glutamine + 2 ATP + H2O = carbamoyl phosphate + L-glutamate + 2 ADP + phosphate + 2 H(+) [RHEA:18633]
  L-glutamine + H2O = L-glutamate + NH4(+) [RHEA:15889]
Step 1 of 1: carbamoyl-phosphate synthase (glutamine-hydrolyzing) (EC 6.3.5.5); carbamoyl-phosphate synthase (ammonia) (EC 6.3.4.16). Genes: carB (Pro_0897, Q7VC45)
  hydrogencarbonate + L-glutamine + 2 ATP + H2O = carbamoyl phosphate + L-glutamate + 2 ADP + phosphate + 2 H(+) [RHEA:18633]
  hydrogencarbonate + NH4(+) + 2 ATP = carbamoyl phosphate + 2 ADP + phosphate + 2 H(+) [RHEA:18029]
